Organism: Pyxidicoccus fallax. Proteins placed by automatic annotation (unreviewed entries).

Other members. Genes: HG543_46415 (A0A848LYG4)

Pathway: osmoregulated periplasmic glucan (OPG) biosynthesis (glycan metabolism) in Pyxidicoccus fallax.
